L-tryptophan biosynthesis in Ureibacillus yapensis

Class: Amino-acid biosynthesis. Proteins placed by automatic annotation (unreviewed entries).

Sub-pathway: L-tryptophan from chorismate
Step 1 of 5: anthranilate synthase (EC 4.1.3.27). Genes: trpE (D1B33_06445, A0A396SB12)
  chorismate + L-glutamine = anthranilate + pyruvate + L-glutamate + H(+) [RHEA:21732]
Step 2 of 5: anthranilate phosphoribosyltransferase (EC 2.4.2.18). Genes: trpD (D1B33_04260, A0A396SL22)
  N-(5-phospho-beta-D-ribosyl)anthranilate + diphosphate = 5-phospho-alpha-D-ribose 1-diphosphate + anthranilate [RHEA:11768]
Step 3 of 5: phosphoribosylanthranilate isomerase (EC 5.3.1.24). Genes: trpF (D1B33_04270, A0A396SUA8)
  N-(5-phospho-beta-D-ribosyl)anthranilate = 1-(2-carboxyphenylamino)-1-deoxy-D-ribulose 5-phosphate [RHEA:21540]
Step 4 of 5: indole-3-glycerol-phosphate synthase (EC 4.1.1.48). Genes: trpC (D1B33_04265, A0A396SEI0)
  1-(2-carboxyphenylamino)-1-deoxy-D-ribulose 5-phosphate + H(+) = (1S,2R)-1-C-(indol-3-yl)glycerol 3-phosphate + CO2 + H2O [RHEA:23476]
Step 5 of 5: tryptophan synthase (EC 4.2.1.20). Genes: trpA (D1B33_04280, A0A396SED3), trpB (D1B33_04275, A0A396SG97)
  (1S,2R)-1-C-(indol-3-yl)glycerol 3-phosphate + L-serine = D-glyceraldehyde 3-phosphate + L-tryptophan + H2O [RHEA:10532]
